4-aminobutanoate degradation in Drosophila busckii

Class: Amino-acid degradation. Proteins placed by automatic annotation (unreviewed entries).

Member: succinate-semialdehyde dehydrogenase (NAD(+)) (EC 1.2.1.24); succinate-semialdehyde dehydrogenase [NAD(P)(+)] (EC 1.2.1.16). Genes: Dbus_chr3Rg2754 (A0A0M4EHD6)
  succinate semialdehyde + NAD(+) + H2O = succinate + NADH + 2 H(+) [RHEA:13217]
